Glutathione biosynthesis in Neiella marina

Class: Sulfur metabolism. Proteins placed by automatic annotation (unreviewed entries).

Sub-pathway: glutathione from L-cysteine and L-glutamate
Step 1 of 2: glutamate--cysteine ligase (EC 6.3.2.2). Genes: gshA (GCM10011369_12810, A0A8J2U3Z9)
  L-cysteine + L-glutamate + ATP = gamma-L-glutamyl-L-cysteine + ADP + phosphate + H(+) [RHEA:13285]
Step 2 of 2: glutathione synthase (EC 6.3.2.3). Genes: gshB (GCM10011369_12250, A0A8J2U3T9)
  gamma-L-glutamyl-L-cysteine + glycine + ATP = glutathione + ADP + phosphate + H(+) [RHEA:13557]
